One subsystem of AGORA2 Lachnospiraceae nov ERR1203950, a genome-scale metabolic model of Lachnospiraceae nov ERR1203950, version 2.01: 8 reactions and 7 genes.
Reactions are grouped by the subsystem they have in other AGORA2 strains.

reaction | equation | compartment | EC | gene rule | PMID
acyl-carrier protein synthase | apoprotein + CoA -> acyl carrier protein + H+ + adenosine 3,5-bismonophosphate(4-) | cytoplasm | 2.7.8.7 | - | -
2 dehydropantoate 2 reductase | 2-Dehydropantoate + H+ + NADPH <-> NADP+ + (R)-Pantoate | cytoplasm | 1.1.1.169 | ERR1203950.contigs.RAST.CDS.301 or ERR1203950.contigs.RAST.CDS.2590 or ERR1203950.contigs.RAST.CDS.2984 | -
Pantothenate Kinase | ATP + (R)-Pantothenate -> D-4-Phosphopantothenate + ADP + H+ | cytoplasm | 2.7.1.33 | ERR1203950.contigs.RAST.CDS.584 | -
Phosphopantothenate-Cysteine Ligase | D-4-Phosphopantothenate + ATP + L-cysteine -> N-((R)-4-Phosphopantothenoyl)-L-cysteine + AMP + H+ + Diphosphate | cytoplasm | 6.3.2.-, 6.3.2.5 | ERR1203950.contigs.RAST.CDS.585 | -
Phosphopantothenoylcysteine Decarboxylase | N-((R)-4-Phosphopantothenoyl)-L-cysteine + H+ -> CO2 + Pantetheine 4-phosphate | cytoplasm | 4.1.1.36 | ERR1203950.contigs.RAST.CDS.585 and ERR1203950.contigs.RAST.CDS.585 | -
Phosphopantetheine Adenylyltransferase (Ec 2.7.7.3) | ATP + H+ + Pantetheine 4-phosphate -> Dephospho-CoA + Diphosphate | cytoplasm | - | ERR1203950.contigs.RAST.CDS.2379 | -
Dephospho Coenzyme A Kinase | ATP + Dephospho-CoA -> ADP + CoA + H+ | cytoplasm | 2.7.1.24 | ERR1203950.contigs.RAST.CDS.127 | -
(R)-4-Phosphopantothenate:L-Cysteine Ligase Ec:6.3.2.5 | D-4-Phosphopantothenate + CTP + L-cysteine -> N-((R)-4-Phosphopantothenoyl)-L-cysteine + CMP + H+ + Diphosphate | cytoplasm | 6.3.2.5 | ERR1203950.contigs.RAST.CDS.585 | -

Genes: ERR1203950.contigs.RAST.CDS.127, ERR1203950.contigs.RAST.CDS.301, ERR1203950.contigs.RAST.CDS.2590, ERR1203950.contigs.RAST.CDS.2984, ERR1203950.contigs.RAST.CDS.584, ERR1203950.contigs.RAST.CDS.585, ERR1203950.contigs.RAST.CDS.2379

Subsystem: CoA synthesis